Organism: Exophiala mesophila. Proteins placed by automatic annotation (unreviewed entries).

Sub-pathway: acetoacetate and fumarate from L-phenylalanine
Step 6 of 6: fumarylacetoacetase (EC 3.7.1.2). Genes: PV10_03909 (A0A0D1XWP3), PV10_08994 (A0A0D1Z2E5), PV10_08193 (A0A0D1Z3S8), PV10_05098 (A0A0D1ZJ22)
  4-fumarylacetoacetate + H2O = acetoacetate + fumarate + H(+) [RHEA:10244]

Not placed at a step:
Other members. Genes: PV10_08191 (A0A0D1WI99), PV10_03501 (A0A0D1X2A7), PV10_07438 (A0A0D1Z5K4), PV10_09066 (A0A0D1ZMZ1)

Pathway: L-phenylalanine degradation (amino-acid degradation) in Exophiala mesophila.
